Organism: Picea sitchensis. Proteins placed by automatic annotation (unreviewed entries).

Sub-pathway: S-adenosylmethioninamine from S-adenosyl-L-methionine
Step 1 of 1: adenosylmethionine decarboxylase (EC 4.1.1.50). Genes: A9NY65, B8LQ15
  S-adenosyl-L-methionine + H(+) = S-adenosyl 3-(methylsulfanyl)propylamine + CO2 [RHEA:15981]

Pathway: S-adenosylmethioninamine biosynthesis (amine and polyamine biosynthesis) in Picea sitchensis.
